Phosphatidylglycerol biosynthesis in Sneathiella litorea

Class: Phospholipid metabolism. Proteins placed by automatic annotation (unreviewed entries).

Sub-pathway: phosphatidylglycerol from CDP-diacylglycerol
Step 2 of 2: phosphatidylglycerophosphatase (EC 3.1.3.27). Genes: GQE98_07350 (A0A6L8W7T6)
  a 1,2-diacyl-sn-glycero-3-phospho-(1'-sn-glycero-3'-phosphate) + H2O = a 1,2-diacyl-sn-glycero-3-phospho-(1'-sn-glycerol) + phosphate [RHEA:33751]
